NADH dehydrogenase in Salinisphaera LB1

Genome GCF_003177035.1 (Gammaproteobacteria); 13 of 15 orthologous groups present.

- NuoD, NADH:ubiquinone oxidoreductase 49 kD subunit (chain D) (COG0649; EC 7.1.1.2): SALB1_RS10815 (WP_109993881.1, 582 aa)
  a ubiquinone + NADH + 5 H(+)(in) = a ubiquinol + NAD(+) + 4 H(+)(out)
- NuoK, NADH:ubiquinone oxidoreductase subunit 11 or 4L (chain K) (COG0713; EC 7.1.1.2): SALB1_RS10780 (WP_109993874.1, 102 aa)
  a ubiquinone + NADH + 5 H(+)(in) = a ubiquinol + NAD(+) + 4 H(+)(out)
- NuoA, NADH:ubiquinone oxidoreductase subunit 3 (chain A) (COG0838; EC 7.1.1.2): SALB1_RS10825 (WP_109995386.1, 149 aa)
  a ubiquinone + NADH + 5 H(+)(in) = a ubiquinol + NAD(+) + 4 H(+)(out)
- NuoJ, NADH:ubiquinone oxidoreductase subunit 6 (chain J) (COG0839; EC 7.1.1.2): SALB1_RS10785 (WP_109993875.1, 184 aa)
  a ubiquinone + NADH + 5 H(+)(in) = a ubiquinol + NAD(+) + 4 H(+)(out)
- NuoC, NADH:ubiquinone oxidoreductase 27 kD subunit (chain C) (COG0852; EC 7.1.1.2): SALB1_RS10815 (WP_109993881.1, 582 aa)
  a ubiquinone + NADH + 5 H(+)(in) = a ubiquinol + NAD(+) + 4 H(+)(out)
- NuoH, NADH:ubiquinone oxidoreductase subunit 1 (chain H) (COG1005; EC 7.1.1.2): SALB1_RS10795 (WP_109993877.1, 326 aa)
  a ubiquinone + NADH + 5 H(+)(in) = a ubiquinol + NAD(+) + 4 H(+)(out)
- NuoN, NADH:ubiquinone oxidoreductase subunit 2 (chain N) (COG1007; EC 7.1.1.2): SALB1_RS10765 (WP_109993871.1, 486 aa)
  a ubiquinone + NADH + 5 H(+)(in) = a ubiquinol + NAD(+) + 4 H(+)(out)
- NuoM, NADH:ubiquinone oxidoreductase subunit 4 (chain M) (COG1008; EC 7.1.1.2): SALB1_RS10770 (WP_109993872.1, 510 aa)
  a ubiquinone + NADH + 5 H(+)(in) = a ubiquinol + NAD(+) + 4 H(+)(out)
- NuoL, Membrane H+-translocase/NADH:ubiquinone oxidoreductase subunit 5 (chain L)/Multisubunit Na+/H+ antiporter, MnhA subunit (COG1009; EC 7.1.1.2): SALB1_RS09850 (WP_109993707.1, 541 aa), SALB1_RS10775 (WP_109993873.1, 616 aa)
  a ubiquinone + NADH + 5 H(+)(in) = a ubiquinol + NAD(+) + 4 H(+)(out)
- NuoG, NADH dehydrogenase/NADH:ubiquinone oxidoreductase 75 kD subunit (chain G) (COG1034; EC 7.1.1.2): SALB1_RS10800 (WP_109993878.1, 894 aa)
  a ubiquinone + NADH + 5 H(+)(in) = a ubiquinol + NAD(+) + 4 H(+)(out)
- NuoI, Formate hydrogenlyase subunit 6/NADH:ubiquinone oxidoreductase 23 kD subunit (chain I) (COG1143; EC 7.1.1.2): SALB1_RS01060 (WP_109992172.1, 274 aa), SALB1_RS10790 (WP_109993876.1, 182 aa)
  a ubiquinone + NADH + 5 H(+)(in) = a ubiquinol + NAD(+) + 4 H(+)(out)
- NuoF, NADH:ubiquinone oxidoreductase, NADH-binding 51 kD subunit (chain F) (COG1894; EC 7.1.1.2): SALB1_RS08375 (WP_109993443.1, 512 aa), SALB1_RS10805 (WP_109993879.1, 439 aa)
  a ubiquinone + NADH + 5 H(+)(in) = a ubiquinol + NAD(+) + 4 H(+)(out)
- NuoE, NADH:ubiquinone oxidoreductase 24 kD subunit (chain E) (COG1905; EC 7.1.1.2): SALB1_RS08370 (WP_109993442.1, 154 aa), SALB1_RS10810 (WP_109993880.1, 156 aa)
  a ubiquinone + NADH + 5 H(+)(in) = a ubiquinol + NAD(+) + 4 H(+)(out)
Not found in this genome: NuoB (COG0377), NDUFA12 (COG3761)
